Organism: Galdieria sulphuraria
Source: MapMan bin assignment (Mercator4 X4, Ensembl Plants 39)

Genes assigned to this bin (3):
- Gasu_15740 (H+-translocating PPase (vacuolar))
- Gasu_15900 (H+-translocating PPase (vacuolar))
- Gasu_28190 (H+-translocating PPase (vacuolar))

MapMan bin: Solute transport > primary active transport > VHP PPase family > VHP2 proton-translocating pyrophosphatase
Identifier: 24.1.4.2
Parent bin: Solute transport > primary active transport > VHP PPase family
